Lipopolysaccharide biosynthesis in Rodentibacter myodis

Class: Bacterial outer membrane biogenesis. Proteins placed by automatic annotation (unreviewed entries).

Member: 3-deoxy-8-phosphooctulonate synthase (EC 2.5.1.55). Genes: kdsA (BKL49_04795, A0A1V3JRG2)
  D-arabinose 5-phosphate + phosphoenolpyruvate + H2O = 3-deoxy-alpha-D-manno-2-octulosonate-8-phosphate + phosphate [RHEA:14053]
Member: Kdo2-lipid IVA acyltransferase (EC 2.3.1.241). Genes: lpxL (BKL49_06005, A0A1V3JQJ6)
  an alpha-Kdo-(2->4)-alpha-Kdo-(2->6)-lipid IVA + a fatty acyl-[ACP] = an alpha-Kdo-(2->4)-alpha-Kdo-(2->6)-(acyl)-lipid IVA + holo-[ACP] [RHEA:69396]
Member: acyl-Kdo2-lipid IVA acyltransferase (EC 2.3.1.243). Genes: lpxM (BKL49_07155, A0A1V3JP06)
  an alpha-Kdo-(2->4)-alpha-Kdo-(2->6)-(acyl)-lipid IVA + a fatty acyl-[ACP] = an alpha-Kdo-(2->4)-alpha-Kdo-(2->6)-lipid A + holo-[ACP] [RHEA:69400]
